Organism: Glycine max
Source: MapMan bin assignment (MapMan store resource 533)

Catalytic component NAA10 (2):
glyma.u017600, LOC100810038

Catalytic component NAA50 (3):
glyma.14g003300, LOC100499961, glyma.14g196500

Shared auxiliary component NAA15 (4):
LOC100776968, LOC100793968, LOC100818973, LOC100820094

Shared regulatory component HYPK (4):
- LOC100499958 (huntingtin-interacting protein K)
- LOC100527218 (uncharacterized LOC100527218)
- LOC100789285 (huntingtin-interacting protein K)
- LOC100527445 (uncharacterized LOC100527445)

MapMan bin: Protein modification > acetylation > NatA/NatE N-terminal acetylase complexes
Identifier: 18.2.1
Parent bin: Protein modification > acetylation
Child terms with annotated genes: Protein modification > acetylation > NatA/NatE N-terminal acetylase complexes > NatA catalytic component NAA10 (2); Protein modification > acetylation > NatA/NatE N-terminal acetylase complexes > NatE catalytic component NAA50 (3); Protein modification > acetylation > NatA/NatE N-terminal acetylase complexes > shared auxiliary component NAA15 (4); Protein modification > acetylation > NatA/NatE N-terminal acetylase complexes > shared regulatory component HYPK (4)
